One subsystem of Gut microbiome atlas model msp_1548, a genome-scale metabolic model of unclassified Fournierella (metagenomic species pangenome msp_1548): 4 reactions.
The model file names no subsystems; reactions are grouped by the subsystem or pathway that their identifiers have in BiGG, VMH, KEGG or MetaCyc, so a group may be only a fragment of its pathway.

reaction | equation | compartment | EC | gene rule | PMID
butyraldehyde:NAD+ oxidoreductase (CoA-acetylating) | NAD + CoA + Butanal -> NADH + H+ + Butyryl-CoA | cytosol | 1.2.1.10, 1.2.1.57 | - | -
rxn02768 | H2O + Glutaconyl-1-CoA <-> 2-Hydroxyglutaryl-CoA | cytosol | 4.2.1.- | - | -
(E)-Glutaconate CoA-transferase | Acetyl-CoA + 2-Hydroxyglutarate <-> Acetate + 2-Hydroxyglutaryl-CoA | cytosol | 2.8.3.12 | - | -
3-Butyn-1-al:NAD+ oxidoreductase | H2O + NAD + 3-Butyn-1-al -> NADH + 2 H+ + 3-Butynoate | cytosol | 1.2.1.3 | - | -

Subsystem: Butanoate metabolism